A KEGG organism pathway
Organism: Thermocrinis ruber (Prokaryotes > Bacteria > Aquificota > Thermocrinis)
The steps and any description are KEGG's general ones. This genome's genes are matched to them by orthology.

## Genes
  THERU_08210: DNA mismatch repair protein MutS [K03555]
  THERU_03125: DNA mismatch repair protein MutS [K07456]
  THERU_05180: DNA mismatch repair protein MutL [K03572]
  THERU_05600: ATP-dependent DNA helicase Rep [K03657; EC 5.6.2.4]
  THERU_05240: single-stranded DNA exonuclease [K07462; EC 3.1.-.-]
  THERU_07875: single-stranded DNA-binding protein [K03111]
  THERU_00605: DNA polymerase III subunit alpha [K02337; EC 2.7.7.7]
  THERU_07095: DNA polymerase III subunit beta [K02338; EC 2.7.7.7]
  THERU_07545: DNA polymerase III subunit gamma/tau [K02343; EC 2.7.7.7]
  THERU_04085: DNA polymerase III subunit delta [K02340; EC 2.7.7.7]
  THERU_07505: DNA polymerase III subunit delta' [K02341; EC 2.7.7.7]
  THERU_05510: exonuclease [K02342; EC 2.7.7.7]

This pathway is Mismatch repair - Thermocrinis ruber.
KEGG pathway trd03430
Class: Genetic Information Processing > Replication and repair

DNA mismatch repair (MMR) is a highly conserved biological pathway that plays a key role in maintaining genomic stability. MMR corrects DNA mismatches generated during DNA replication, thereby preventing mutations from becoming permanent in dividing cells. MMR also suppresses homologous recombination and was recently shown to play a role in DNA damage signaling. Defects in MMR are associated with genome-wide instability, predisposition to certain types of cancer including HNPCC, resistance to certain chemotherapeutic agents, and abnormalities in meiosis and sterility in mammalian systems. The Escherichia coli MMR pathway has been extensively studied and is well characterized. In E. coli, the mismatch-activated MutS-MutL-ATP complex licenses MutH to incise the nearest unmethylated GATC sequence. UvrD and an exonuclease generate a gap. This gap is filled by pol III and DNA ligase. The GATC sites are then methylated by Dam. Several human MMR proteins have been identified based on their homology to E. coli MMR proteins. These include human homologs of MutS and MutL. Although E. coli MutS and MutL proteins are homodimers, human MutS and MutL homologs are heterodimers. The role of hemimethylated dGATC sites as a signal for strand discrimination is not conserved from E. coli to human. Human MMR is presumed to be nick-directed in vivo, and is thought to discriminate daughter and template strands using a strand-specific nick.
